Prevotella sp. E13-3

Carbohydrate-active enzymes of this genome, by CAZy family (locus or protein name [GenBank protein]).
Taxonomy ID: 2913617
Lineage: cellular organisms; Bacteria; Pseudomonadati; FCB group; Bacteroidota/Chlorobiota group; Bacteroidota; Bacteroidia; Bacteroidales; Prevotellaceae; Prevotella; unclassified Prevotella
Glycoside Hydrolases (GH) in 103 proteins; GlycosylTransferases (GT) in 57 proteins; Polysaccharide Lyases (PL) in 13 proteins; Carbohydrate Esterases (CE) in 17 proteins; Carbohydrate-Binding Modules (CBM) in 36 proteins

GH2 (7): L6476_03880 [UKK57399.1]; L6476_04235 [UKK57467.1]; L6476_06085 [UKK57810.1]; L6476_09450 [UKK55688.1]; L6476_10870 [UKK55951.1]; L6476_10865 [UKK55950.1]; L6476_14490 [UKK56635.1]
GH2+CBM32 (1): L6476_04905 [UKK57592.1]
GH3 (4): L6476_09195 [UKK55642.1]; L6476_14025 [UKK56548.1]; L6476_02420 [UKK57126.1]; L6476_02300 [UKK57105.1]
GH5+GH43+CBM91 (1): L6476_03005 [UKK57233.1]
GH9 (1): L6476_02405 [UKK57123.1]
GH10 (1): L6476_01695 [UKK56997.1]
GH10+CBM48+CEnc (1): L6476_10820 [UKK55941.1]
GH10+CBM6+CBM6 (1): L6476_14300 [UKK56597.1]
GH13 (1): L6476_09725 [UKK55738.1]
GH23+CBM50 (1): L6476_04795 [UKK58041.1]
GH25 (3): L6476_05580 [UKK57713.1]; L6476_06460 [UKK57877.1]; L6476_09280 [UKK55659.1]
GH27+CBM35 (1): L6476_04695 [UKK57556.1]
GH27+CBM51+CBM51 (1): L6476_10535 [UKK55889.1]
GH28 (4): L6476_03750 [UKK57374.1]; L6476_05220 [UKK57645.1]; L6476_09500 [UKK58068.1]; L6476_11800 [UKK56133.1]
GH28+GH43+CBM91 (1): L6476_09245 [UKK55652.1]
GH29 (1): L6476_11575 [UKK56088.1]
GH29+CBM32 (1): L6476_10855 (fragment) [UKK55948.1]
GH30 (2): L6476_01750 [UKK57007.1]; L6476_14540 [UKK56645.1]
GH31 (4): L6476_03015 [UKK57235.1]; L6476_01715 [UKK58019.1]; L6476_10890 [UKK55955.1]; L6476_10225 [UKK55834.1]
GH32 (2): L6476_03625 [UKK57351.1]; L6476_03600 [UKK57346.1]
GH35 (2): L6476_01920 [UKK57038.1]; L6476_08865 [UKK55585.1]
GH35+CBM32 (1): L6476_01745 [UKK57006.1]
GH36 (1): L6476_14660 [UKK56667.1]
GH43 (9): L6476_02390 [UKK58025.1]; L6476_04900 [UKK57591.1]; L6476_11905 [UKK58083.1]; L6476_02740 [UKK58029.1]; L6476_05870 [UKK57767.1]; L6476_02385 [UKK58024.1]; L6476_14610 [UKK56658.1]; L6476_09185 [UKK55640.1]; L6476_01690 [UKK56996.1]
GH43+CBM32 (1): L6476_13935 [UKK56530.1]
GH43+CBM6 (5): L6476_03035 [UKK58032.1]; L6476_03020 [UKK57236.1]; L6476_13060 [UKK56363.1]; L6476_10875 [UKK55952.1]; L6476_09190 [UKK55641.1]
GH43+CBM61 (1): L6476_03850 [UKK57393.1]
GH43+CBM91 (4): L6476_03000 [UKK57232.1]; L6476_04320 [UKK58036.1]; L6476_10935 [UKK55963.1]; L6476_13055 [UKK56362.1]
GH43+GH146 (1): L6476_10860 [UKK55949.1]
GH43+GH43 (1): L6476_02760 [UKK58030.1]
GH51 (4): L6476_00620 [UKK56792.1]; L6476_08875 [UKK55587.1]; L6476_11595 [UKK56092.1]; L6476_14255 [UKK56589.1]
GH53 (1): L6476_03855 [UKK57394.1]
GH57 (1): L6476_05315 [UKK57664.1]
GH67 (1): L6476_01680 [UKK56994.1]
GH73+CBM50 (1): L6476_08410 [UKK55502.1]
GH95 (3): L6476_10880 [UKK55953.1]; L6476_01500 [UKK56961.1]; L6476_10825 [UKK55942.1]
GH97 (2): L6476_03010 [UKK57234.1]; L6476_11745 (fragment) [UKK56122.1]
GH98+CBM35 (1): L6476_04815 [UKK57575.1]
GH105 (2): L6476_04380 [UKK57495.1]; L6476_09765 [UKK55745.1]
GH106 (2): L6476_07875 [UKK55396.1]; L6476_10930 [UKK55962.1]
GH115 (4): L6476_09200 [UKK55643.1]; L6476_10830 [UKK55943.1]; L6476_10845 [UKK55946.1]; L6476_11810 [UKK56135.1]
GH127 (1): L6476_13915 [UKK56526.1]
GH128 (1): L6476_05670 [UKK57729.1]
GH133 (1): L6476_05305 [UKK57662.1]
GH140 (1): L6476_03870 [UKK57397.1]
GH146 (3): L6476_04125 [UKK57446.1]; L6476_05155 [UKK57634.1]; L6476_13925 [UKK56528.1]
GH154 (1): L6476_00315 [UKK56732.1]
GHnc (1): L6476_01005 [UKK56868.1]
GT2 (20): L6476_06080 [UKK57809.1]; L6476_05415 [UKK57684.1]; L6476_05410 [UKK57683.1]; L6476_04565 [UKK57531.1]; L6476_05445 [UKK57690.1]; L6476_03090 [UKK57248.1]; L6476_06580 [UKK57898.1]; L6476_08090 [UKK55439.1]; L6476_10415 [UKK55871.1]; L6476_08080 [UKK55437.1]; L6476_08780 [UKK55569.1]; L6476_08775 [UKK55568.1]; L6476_02040 [UKK57059.1]; L6476_07265 [UKK55278.1]; L6476_08095 [UKK55440.1]; L6476_13100 [UKK56371.1]; L6476_12830 [UKK56319.1]; L6476_02750 [UKK57186.1]; L6476_13715 [UKK56487.1]; L6476_08770 [UKK55567.1]
GT3 (1): L6476_05020 [UKK57612.1]
GT4 (18): L6476_05310 [UKK57663.1]; L6476_03085 [UKK57247.1]; L6476_05470 [UKK57695.1]; L6476_04555 [UKK57529.1]; L6476_04550 (fragment) [UKK58037.1]; L6476_05460 [UKK57693.1]; L6476_05435 [UKK57688.1]; L6476_05425 [UKK57686.1]; L6476_05455 [UKK57692.1]; L6476_05420 [UKK57685.1]; L6476_05450 [UKK57691.1]; L6476_04560 [UKK57530.1]; L6476_00755 [UKK56819.1]; L6476_02755 [UKK57187.1]; L6476_13725 [UKK56489.1]; L6476_08785 [UKK55570.1]; L6476_00760 [UKK56820.1]; L6476_13695 [UKK56483.1]
GT5 (1): L6476_06390 (fragment) [UKK57864.1]
GT9 (1): L6476_13685 [UKK56481.1]
GT19 (1): L6476_10945 (LpxB) [UKK55965.1]
GT25 (1): L6476_13720 [UKK56488.1]
GT26 (1): L6476_00815 [UKK56830.1]
GT28 (1): L6476_01890 (MurG) [UKK57033.1]
GT30 (1): L6476_12710 [UKK56297.1]
GT35 (1): L6476_05025 (GlgP) [UKK57613.1]
GT51 (3): L6476_08420 (MtgA) [UKK58061.1]; L6476_09440 [UKK55686.1]; L6476_09295 [UKK55662.1]
GT119 (2): L6476_11670 (RodA) [UKK56107.1]; L6476_01885 [UKK57032.1]
GT122 (2): L6476_04585 [UKK57535.1]; L6476_00765 [UKK56821.1]
GTnc (3): L6476_00810 [UKK56829.1]; L6476_00010 [UKK56676.1]; L6476_09615 [UKK55717.1]
PL1 (5): L6476_05325 [UKK57666.1]; L6476_06875 [UKK57952.1]; L6476_09890 [UKK55769.1]; L6476_12015 [UKK56170.1]; L6476_07205 [UKK55267.1]
PL1+CBM111 (1): L6476_05320 [UKK57665.1]
PL4 (1): L6476_11815 [UKK56136.1]
PL9 (1): L6476_12075 [UKK56182.1]
PL11 (5): L6476_03875 [UKK57398.1]; L6476_05360 [UKK57673.1]; L6476_11170 [UKK56010.1]; L6476_11795 [UKK56132.1]; L6476_11825 [UKK56138.1]
CE1 (1): L6476_10850 [UKK55947.1]
CE4 (1): L6476_03940 [UKK57411.1]
CE6 (1): L6476_03040 [UKK57238.1]
CE6+CBM48+CEnc (1): L6476_03045 [UKK57239.1]
CE8 (2): L6476_04785 [UKK57571.1]; L6476_05355 [UKK57672.1]
CE11 (1): L6476_09425 [UKK55683.1]
CE12 (2): L6476_07870 [UKK55395.1]; L6476_07305 [UKK55286.1]
CE12+CBM109+CE8 (1): L6476_03865 [UKK57396.1]
CE12+CE12 (1): L6476_11000 [UKK55976.1]
CE15+GH8 (1): L6476_14035 [UKK56550.1]
CE20 (1): L6476_01705 [UKK56999.1]
CEnc (1): L6476_10885 [UKK55954.1]
CBM13+CBM62 (1): L6476_03200 [UKK57269.1]
CBM48+GH13 (1): L6476_08680 [UKK55551.1]
CBM50 (3): L6476_06270 [UKK57843.1]; L6476_13230 [UKK56397.1]; L6476_10290 [UKK55846.1]
CBM72 (1): L6476_14310 [UKK56599.1]
CBM89+GH10 (1): L6476_03025 [UKK57237.1]
CBMnc (1): L6476_05675 [UKK57730.1]
CBMnc+CBMnc+GH77 (1): L6476_02745 [UKK57185.1]